Beta-alanine betaine biosynthesis

Organism: Zoysia japonica
Source: Plant Reactome R-ZJA-1119528; GO: amino-acid betaine biosynthetic process (GO:0006578)

Inferred computationally, by protein orthology, from the curated rice pathway; names of forms and residue numbers follow that pathway's proteins.

Parent pathway: Amino acid biosynthesis

Steps in order:

Reaction 1: Beta-alanine methylation
AdoMet + b-Ala -> N-methyl-beta-alanine + AdoHcy
Location: cytosol
Enzyme or catalyst: Zjn_sc00066.1.g00410.1.sm.mkhc, amine N-methyltransferase activity (EC 2.1.1.49)
Where:
  AdoMet = S-adenosyl-L-methionine zwitterion
  b-Ala = beta-alanine zwitterion
  AdoHcy = S-adenosyl-L-homocysteine zwitterion
Follows, from another pathway: Conversion of 3-aminopropionaldehyde to beta-alanine (in Beta-alanine biosynthesis I)
Followed by: step 2

Reaction 2: N-methyl-beta-alanine methylation
N-methyl-beta-alanine + AdoMet -> N,N-dimethyl-beta-alanine + AdoHcy
Location: cytosol
Followed by: step 3

Reaction 3: beta-alanine-betaine biosynthesis
N,N-dimethyl-beta-alanine + AdoMet -> beta-alanine betaine + AdoHcy
Location: cytosol

Participating genes (1): Zjn_sc00066.1.g00410.1.sm.mkhc